Organism: Beta vulgaris subsp. vulgaris
Source: MapMan bin assignment (MapMan store resource 534)

Genes assigned to this bin (1):
- bv2_036450_ykuk

MapMan bin: RNA processing > organelle machinery > pre-RNA splicing > plastidial RNA splicing > splicing factor (U18-L8)
Identifier: 16.6.1.1.18
Parent bin: RNA processing > organelle machinery > pre-RNA splicing > plastidial RNA splicing
